# Sulfur metabolism - Bermanella marisrubri
KEGG pathway bmar00920
Organism: Bermanella marisrubri (Prokaryotes > Bacteria > other Gammaproteobacteria > Bermanella)
Projected from a reference pathway through KEGG orthologs, so not all of it need apply to this organism.
Only part of this genome's gene assignments is listed here.
Class: Metabolism > Energy metabolism

[Dimethylsulfoniopropionate (DMSP) degradation, demethylation pathway, DMSP => methanethiol (module M00990, partly present)]
Step 1: S,S-Dimethyl-beta-propiothetin => 3-(Methylthio)propanoate. Reaction R10333.
Step 2: 3-(Methylthio)propanoate => 3-(Methylthio)propanoyl-CoA. ATP + 3-(Methylthio)propanoate + CoA <=> AMP + Diphosphate + 3-(Methylthio)propanoyl-CoA (R10820, EC 6.2.1.44). Catalysed by 3-(methylthio)propionyl---CoA ligase: HF888_11075.
Step 3: 3-(Methylthio)propanoyl-CoA => 3-(Methylthio)acryloyl-CoA. 3-(Methylthio)propanoyl-CoA + Acceptor <=> 3-(Methylthio)acryloyl-CoA + Reduced acceptor (R11130, EC 1.3.99.41). Catalysed by 3-(methylsulfanyl)propanoyl-CoA dehydrogenase: HF888_03665, HF888_03670.
Step 4: 3-(Methylthio)acryloyl-CoA => Methanethiol + Acetaldehyde. Reaction R10936.

[Further reactions]
  Sulfate <=> Adenylyl sulfate. ATP + Sulfate <=> Diphosphate + Adenylyl sulfate (R00529, EC 2.7.7.4). Catalysed by sulfate adenylyltransferase subunit 1: cysN (HF888_03285); sulfate adenylyltransferase subunit 2: cysD (HF888_03290), cysD (HF888_13700).
  3'-Phosphoadenylyl sulfate => Sulfite. Thioredoxin + 3'-Phosphoadenylyl sulfate <=> Thioredoxin disulfide + Sulfite + Adenosine 3',5'-bisphosphate (R02021, EC 1.8.4.8). Catalysed by phosphoadenosine phosphosulfate reductase: HF888_08265.
  Sulfite <=> Hydrogen sulfide. Hydrogen sulfide + 3 NADP+ + 3 H2O <=> Sulfite + 3 NADPH + 3 H+ (R00858, EC 1.8.1.2). Catalysed by sulfite reductase (NADPH) hemoprotein beta-component: HF888_08305.
  L-Serine => O-Acetyl-L-serine. L-Serine + Acetyl-CoA <=> O-Acetyl-L-serine + CoA (R00586, EC 2.3.1.30). Catalysed by serine O-acetyltransferase: cysE (HF888_13170).
  3'-Phosphoadenylyl sulfate => Adenylyl sulfate. 3'-Phosphoadenylyl sulfate + H2O <=> Adenylyl sulfate + Orthophosphate (R00508, EC 3.1.3.7). Catalysed by 3'(2'), 5'-bisphosphate nucleotidase: cysQ (HF888_01380).
  Thiosulfate => Sulfite. Thiosulfate + Cyanide ion <=> Sulfite + Thiocyanate (R01931, EC 2.8.1.1). Catalysed by thiosulfate/3-mercaptopyruvate sulfurtransferase: HF888_14715; thiosulfate sulfurtransferase: glpE (HF888_02280); thiosulfate sulfurtransferase: HF888_11375.
  L-Homoserine => O-Succinyl-L-homoserine. Succinyl-CoA + L-Homoserine <=> CoA + O-Succinyl-L-homoserine (R01777, EC 2.3.1.46). Catalysed by homoserine O-acetyltransferase/O-succinyltransferase: HF888_00730.
